# RNA processing > RNA modification > tRNA maturation > tRNA thiolation CTU1-URM1 pathway > CTU1-CTU2 tRNA thiouridylase complex > component CTU2

Organism: Arabidopsis thaliana
Source: MapMan bin assignment (MapMan store resource 532)

Genes assigned to this bin (1):
- AT4G35910 (Adenine nucleotide alpha hydrolases-like superfamily protein)

Identifier: 16.2.4.13.4.2
Parent bin: RNA processing > RNA modification > tRNA maturation > tRNA thiolation CTU1-URM1 pathway > CTU1-CTU2 tRNA thiouridylase complex
